Glycolysis / Gluconeogenesis - Acetobacter oryzoeni
KEGG pathway aoy00010
Organism: Acetobacter oryzoeni (Prokaryotes > Bacteria > Alphaproteobacteria > Acetobacter)
The steps and any description are KEGG's general ones. This genome's genes are matched to them by orthology.
Class: Metabolism > Carbohydrate metabolism

[Glycolysis, core module involving three-carbon compounds (module M00002, complete in this genome)]
Step 1: Glycerone phosphate <=> D-Glyceraldehyde 3-phosphate. D-Glyceraldehyde 3-phosphate <=> Glycerone phosphate (R01015, EC 5.3.1.1). Catalysed by triosephosphate isomerase (TIM): EOV40_005675.
Step 2: D-Glyceraldehyde 3-phosphate <=> 3-Phospho-D-glyceroyl phosphate. D-Glyceraldehyde 3-phosphate + Orthophosphate + NAD+ <=> 3-Phospho-D-glyceroyl phosphate + NADH + H+ (R01061, EC 1.2.1.12). Catalysed by glyceraldehyde 3-phosphate dehydrogenase (phosphorylating): gap (EOV40_000405).
Step 3: 3-Phospho-D-glyceroyl phosphate <=> 3-Phospho-D-glycerate. ATP + 3-Phospho-D-glycerate <=> ADP + 3-Phospho-D-glyceroyl phosphate (R01512, EC 2.7.2.3). Catalysed by phosphoglycerate kinase: EOV40_000400.
Step 4: 3-Phospho-D-glycerate <=> 2-Phospho-D-glycerate. 2-Phospho-D-glycerate <=> 3-Phospho-D-glycerate (R01518, EC 5.4.2.12). Catalysed by 2,3-bisphosphoglycerate-independent phosphoglycerate mutase: EOV40_004475.
Step 5: 2-Phospho-D-glycerate <=> Phosphoenolpyruvate. 2-Phospho-D-glycerate <=> Phosphoenolpyruvate + H2O (R00658, EC 4.2.1.11). Catalysed by enolase 1/2/3: EOV40_005045.
Step 6: Phosphoenolpyruvate => Pyruvate. ATP + Pyruvate <=> ADP + Phosphoenolpyruvate (R00200, EC 2.7.1.40). Catalysed by pyruvate kinase: pyk (EOV40_002855).

[Pyruvate oxidation, pyruvate => acetyl-CoA (module M00307, complete in this genome)]
Step 1: Pyruvate + Thiamin diphosphate => 2-(alpha-Hydroxyethyl)thiamine diphosphate. Pyruvate + Thiamin diphosphate <=> 2-(alpha-Hydroxyethyl)thiamine diphosphate + CO2 (R00014, EC 1.2.4.1, 4.1.1.1). Catalysed by pyruvate dehydrogenase E1 component subunit alpha: pdhA (EOV40_005640); pyruvate dehydrogenase E1 component subunit beta: EOV40_005635; pyruvate decarboxylase: EOV40_011035.
Step 2: 2-(alpha-Hydroxyethyl)thiamine diphosphate + Enzyme N6-(lipoyl)lysine <=> [Dihydrolipoyllysine-residue acetyltransferase] S-acetyldihydrolipoyllysine + Thiamin diphosphate (R03270, EC 1.2.4.1). Catalysed by pyruvate dehydrogenase E1 component subunit alpha: pdhA; pyruvate dehydrogenase E1 component subunit beta: EOV40_005635.
Step 3: [Dihydrolipoyllysine-residue acetyltransferase] S-acetyldihydrolipoyllysine <=> Acetyl-CoA + Enzyme N6-(dihydrolipoyl)lysine. Acetyl-CoA + Enzyme N6-(dihydrolipoyl)lysine <=> CoA + [Dihydrolipoyllysine-residue acetyltransferase] S-acetyldihydrolipoyllysine (R02569, EC 2.3.1.12). Catalysed by pyruvate dehydrogenase E2 component (dihydrolipoyllysine-residue acetyltransferase): EOV40_002750, EOV40_005630.
Alternative to steps 1-3: Pyruvate => Acetyl-CoA. Pyruvate + CoA + NAD+ <=> Acetyl-CoA + CO2 + NADH + H+ (R00209, EC 1.2.1.104). Catalysed by pyruvate dehydrogenase E1 component subunit alpha: pdhA; pyruvate dehydrogenase E1 component subunit beta: EOV40_005635; dihydrolipoyl dehydrogenase: EOV40_003585, lpdA (EOV40_005625); pyruvate dehydrogenase E2 component (dihydrolipoyllysine-residue acetyltransferase): EOV40_002750, EOV40_005630. Alternatively: 2 Reduced ferredoxin + Acetyl-CoA + CO2 + 2 H+ <=> 2 Oxidized ferredoxin + Pyruvate + CoA (R01196, EC 1.2.7.1). Catalysed by pyruvate-ferredoxin/flavodoxin oxidoreductase: nifJ (EOV40_006815). Alternatively: Pyruvate + CoA + Oxidized flavodoxin <=> Acetyl-CoA + CO2 + Reduced flavodoxin (R10866, EC 1.2.8.1). Catalysed by pyruvate-ferredoxin/flavodoxin oxidoreductase: nifJ.
Step 4: Enzyme N6-(dihydrolipoyl)lysine <=> Enzyme N6-(lipoyl)lysine. Enzyme N6-(dihydrolipoyl)lysine + NAD+ <=> Enzyme N6-(lipoyl)lysine + NADH + H+ (R07618, EC 1.8.1.4). Catalysed by dihydrolipoyl dehydrogenase: EOV40_003585, lpdA.

[Glycolysis (Embden-Meyerhof pathway), glucose => pyruvate (module M00001, partly present)]
Step 1: alpha-D-Glucose => alpha-D-Glucose 6-phosphate. Reaction R01786 or R02189 or R09085. No gene is listed for this step.
Step 2: alpha-D-Glucose 6-phosphate <=> D-Fructose 6-phosphate (R13199, EC 5.3.1.9). Catalysed by transaldolase / glucose-6-phosphate isomerase: EOV40_010890.
Step 3: D-Fructose 6-phosphate => D-Fructose 1,6-bisphosphate. Reaction R00756 or R05805. No gene is listed for this step.
Step 4: D-Fructose 1,6-bisphosphate <=> Glycerone phosphate + D-Glyceraldehyde 3-phosphate (R01068, EC 4.1.2.13). Catalysed by fructose-bisphosphate aldolase, class I: EOV40_001375.
Step 5: Glycerone phosphate <=> D-Glyceraldehyde 3-phosphate. Reaction R01015 (EOV40_005675), as in step 1 of module M00002.
Step 6: D-Glyceraldehyde 3-phosphate <=> 3-Phospho-D-glyceroyl phosphate. Reaction R01061 (gap), as in step 2 of module M00002.
Step 7: 3-Phospho-D-glyceroyl phosphate <=> 3-Phospho-D-glycerate. Reaction R01512 (EOV40_000400), as in step 3 of module M00002.
Step 8: 3-Phospho-D-glycerate <=> 2-Phospho-D-glycerate. Reaction R01518 (EOV40_004475), as in step 4 of module M00002.
Step 9: 2-Phospho-D-glycerate <=> Phosphoenolpyruvate. Reaction R00658 (EOV40_005045), as in step 5 of module M00002.
Step 10: Phosphoenolpyruvate => Pyruvate. Reaction R00200 (pyk), as in step 6 of module M00002.

[Further reactions]
D-Fructose 1,6-bisphosphate => D-Fructose 6-phosphate. D-Fructose 1,6-bisphosphate + H2O <=> D-Fructose 6-phosphate + Orthophosphate (R00762, EC 3.1.3.11). Catalysed by fructose-1,6-bisphosphatase II / sedoheptulose-1,7-bisphosphatase: glpX (EOV40_010250).
alpha-D-Glucose 6-phosphate <=> beta-D-Glucose 6-phosphate (R02739, EC 5.3.1.9). Catalysed by transaldolase / glucose-6-phosphate isomerase: EOV40_010890.
alpha-D-Glucose 6-phosphate <=> beta-D-Fructose 6-phosphate (R02740, EC 5.3.1.9). Catalysed by transaldolase / glucose-6-phosphate isomerase: EOV40_010890.
Pyruvate <=> Phosphoenolpyruvate. ATP + Pyruvate + Orthophosphate <=> AMP + Phosphoenolpyruvate + Diphosphate (R00206, EC 2.7.9.1). Catalysed by pyruvate, orthophosphate dikinase: EOV40_008900.
Acetate => Acetyl-CoA. ATP + Acetate + CoA <=> AMP + Diphosphate + Acetyl-CoA (R00235, EC 6.2.1.1). Catalysed by acetyl-CoA synthetase: acs (EOV40_001825), acs (EOV40_003300).
2-(alpha-Hydroxyethyl)thiamine diphosphate => Acetaldehyde. Acetaldehyde + Thiamin diphosphate <=> 2-(alpha-Hydroxyethyl)thiamine diphosphate (R00755, EC 4.1.1.1). Catalysed by pyruvate decarboxylase: EOV40_011035.
Acetaldehyde <=> Acetate. Acetaldehyde + NAD+ + H2O <=> Acetate + NADH + H+ (R00710, EC 1.2.1.3). Catalysed by aldehyde dehydrogenase (NAD+): EOV40_009405.
Ethanol <=> Acetaldehyde. Ethanol + NADP+ <=> Acetaldehyde + NADPH + H+ (R00746, EC 1.1.1.2). Catalysed by alcohol dehydrogenase (NADP+): EOV40_007245.
Ethanol <=> Acetaldehyde. Ethanol + NAD+ <=> Acetaldehyde + NADH + H+ (R00754, EC 1.1.1.1). Catalysed by S-(hydroxymethyl)glutathione dehydrogenase / alcohol dehydrogenase: EOV40_005895, EOV40_013675; alcohol dehydrogenase, propanol-preferring: adhP (EOV40_000345), EOV40_003860.
D-Glucose 1-phosphate <=> alpha-D-Glucose 6-phosphate (R00959, EC 5.4.2.2). Catalysed by phosphoglucomutase: EOV40_008710.
Ethanol => Acetaldehyde. Ethanol + Ubiquinone <=> Acetaldehyde + Ubiquinol (R09479, EC 1.1.5.5). Catalysed by alcohol dehydrogenase (quinone), dehydrogenase subunit: EOV40_000660; alcohol dehydrogenase (quinone), cytochrome c subunit: EOV40_000655.

[Modules complete in this genome]
Glycolysis, core module involving three-carbon compounds (M00002)
Pyruvate oxidation, pyruvate => acetyl-CoA (M00307)
